Organism: Caballeronia arvi. Proteins placed by automatic annotation (unreviewed entries).

Member: hydroxybutyrate-dimer hydrolase (EC 3.1.1.22). Genes: AWB74_03754 (A0A158JCT2)
  (3R)-hydroxybutanoate dimer + H2O = 2 (R)-3-hydroxybutanoate + H(+) [RHEA:10172]

Pathway: butanoate metabolism (lipid metabolism) in Caballeronia arvi.
